One subsystem of Path2Models BMID000000140267, a genome-scale metabolic model of Korarchaeum cryptofilum (strain OPF8): 30 reactions and 54 genes.
The model assigns no subsystems; reactions are grouped by the KEGG pathway of their KEGG reaction, so a group may be only a fragment of its pathway. Arrows are two-way because the pipeline did not curate directions.

1. D-fructose-1,6-bisphosphate D-glyceraldehyde-3-phosphate-lyase (glycerone-phosphate-forming), EC 4.1.2.13
   D-fructofuranose 1,6-bisphosphate(4-) <-> D-glyceraldehyde 3-phosphate + glycerone phosphate  (intracellular)
   Genes: KCR_RS01305 or fbp or MetaCyc_GH12_254_MONOMER

2. D-glyceraldehyde-3-phosphate aldose-ketose-isomerase, EC 5.3.1.1
   glycerone phosphate <-> D-glyceraldehyde 3-phosphate  (intracellular)
   Genes: tpiA or MetaCyc_GH12_1504_MONOMER

3. D-glyceraldehyde-3-phosphate:NAD+ oxidoreductase (phosphorylating), EC 1.2.1.12, 1.2.1.13, 1.2.1.59
   H(+) + NADH(2-) + 3-phosphonato-D-glyceroyl phosphate(4-) <-> D-glyceraldehyde 3-phosphate + NAD(+) + phosphate  (intracellular)
   Genes: gap or MetaCyc_GH12_235_MONOMER

4. D-glyceraldehyde-3-phosphate:NADP+ oxidoreductase (phosphorylating), EC 1.2.1.13, 1.2.1.59
   H(+) + 3-phosphonato-D-glyceroyl phosphate(4-) + NADPH <-> NADP(+) + D-glyceraldehyde 3-phosphate + phosphate  (intracellular)
   Genes: gap or MetaCyc_GH12_1538_MONOMER

5. D-glyceraldehyde-3-phosphate:ferredoxin oxidoreductase, EC 1.2.7.5, 1.2.7.6
   2 H(+) + 3-phospho-D-glycerate + 2 reduced ferredoxin <-> 2 oxidized ferredoxin + H2O + D-glyceraldehyde 3-phosphate  (intracellular)
   Genes: KCR_RS00080 or KCR_RS01345 or KCR_RS01435 or KCR_RS04035 or KCR_RS04760 or KCR_RS05600

6. D-glyceraldehyde 3-phosphate:NADP+ oxidoreductase, EC 1.2.1.9
   H2O + NADP(+) + D-glyceraldehyde 3-phosphate <-> 2 H(+) + 3-phospho-D-glycerate + NADPH  (intracellular)
   Genes: KCR_RS00080 or KCR_RS01345 or KCR_RS01435 or KCR_RS04035 or KCR_RS04760 or KCR_RS05600 or MetaCyc_GH12_1538_MONOMER

7. 2-Phospho-D-glycerate 2,3-phosphomutase, EC 5.4.2.1, 5.4.2.4
   3-phospho-D-glycerate <-> 2-phospho-D-glycerate  (intracellular)
   Genes: apgM or MetaCyc_GH12_1223_MONOMER

8. 2-phospho-D-glycerate hydro-lyase (phosphoenolpyruvate-forming), EC 4.2.1.11
   H2O + phosphoenolpyruvate <-> 2-phospho-D-glycerate  (intracellular)
   Genes: eno or MetaCyc_GH12_1647_MONOMER

9. ATP:3-phospho-D-glycerate 1-phosphotransferase, EC 2.7.2.3
   3-phosphonato-D-glyceroyl phosphate(4-) + ADP <-> 3-phospho-D-glycerate + ATP  (intracellular)
   Genes: KCR_RS07865 or MetaCyc_GH12_1539_MONOMER

10. pyruvate:ferredoxin 2-oxidoreductase (CoA-acetylating), EC 1.2.7.-, 1.2.7.1
   H(+) + CO(2) + reduced ferredoxin + acetyl-CoA(4-) <-> CoA + oxidized ferredoxin + pyruvate  (intracellular)
   Genes: KCR_RS06330 or KCR_RS08540 or KCR_RS06335 or KCR_RS06340 or KCR_RS06670 or porA or porB or KCR_RS07985 or hypD or MetaCyc_GH12_1234_MONOMER or MetaCyc_GH12_1235_MONOMER or MetaCyc_GH12_1236_MONOMER or MetaCyc_GH12_1233_MONOMER or MetaCyc_GH12_1563_MONOMER

11. ATP:pyruvate 2-O-phosphotransferase, EC 2.7.1.40
   pyruvate + ATP <-> H(+) + ADP + phosphoenolpyruvate  (intracellular)
   Genes: pyk or KCR_RS05460 or MetaCyc_GH12_154_MONOMER

12. ATP:oxaloacetate carboxy-lyase (transphosphorylating;phosphoenolpyruvate-forming), EC 4.1.1.49
   CO(2) + ADP + phosphoenolpyruvate <-> ATP + oxaloacetate  (intracellular)
   Genes: KCR_RS01645 or MetaCyc_GH12_321_MONOMER

13. GTP:oxaloacetate carboxy-lyase (adding GTP;phosphoenolpyruvate-forming), EC 4.1.1.32
   H(+) + oxaloacetate + GTP <-> CO(2) + GDP(2-) + phosphoenolpyruvate  (intracellular)
   Genes: KCR_RS01645

14. pyruvate:thiamin diphosphate acetaldehydetransferase (decarboxylating), EC 1.2.4.1, 2.2.1.6, 4.1.1.1
   H(+) + H(+) + pyruvate + Thiamine diphosphate <-> CO(2) + 2-Hydroxyethyl-ThPP  (intracellular)
   Genes: KCR_RS03285 or ilvB or KCR_RS06330 or KCR_RS08540 or KCR_RS06335 or KCR_RS06340 or KCR_RS06670 or porA or porB or KCR_RS07985

15. R03270, EC 1.2.4.1
   H(+) + [Dihydrolipoyllysine-residue acetyltransferase] S-acetyldihydrolipoyllysine + Thiamine diphosphate <-> 2-Hydroxyethyl-ThPP + Enzyme N6-(lipoyl)lysine  (intracellular)
   Genes: KCR_RS06330 or KCR_RS08540 or KCR_RS06335 or KCR_RS06340 or KCR_RS06670 or porA or porB or KCR_RS07985

16. enzyme N6-(dihydrolipoyl)lysine:NAD+ oxidoreductase, EC 1.8.1.4
   H(+) + NADH(2-) + Enzyme N6-(lipoyl)lysine <-> dihydrolipoylprotein + NAD(+)  (intracellular)
   Genes: KCR_RS06510 or KCR_RS06515 or KCR_RS06520 or KCR_RS06525 or KCR_RS06330 or KCR_RS08540 or KCR_RS06335 or KCR_RS06340 or KCR_RS06670 or porA or porB or KCR_RS07985

17. acetyl-CoA:enzyme N6-(dihydrolipoyl)lysine S-acetyltransferase, EC 2.3.1.12
   dihydrolipoylprotein + acetyl-CoA(4-) <-> CoA + [Dihydrolipoyllysine-residue acetyltransferase] S-acetyldihydrolipoyllysine  (intracellular)
   Genes: KCR_RS06330 or KCR_RS08540 or KCR_RS06335 or KCR_RS06340 or KCR_RS06670 or porA or porB or KCR_RS07985

18. ethanol:NAD+ oxidoreductase, EC 1.1.1.1, 1.1.1.6, 1.1.1.71, 1.1.1.78
   H(+) + NADH(2-) + acetaldehyde <-> ethanol + NAD(+)  (intracellular)
   Genes: MetaCyc_GH12_497_MONOMER

19. (S)-Lactate:NAD+ oxidoreductase, EC 1.1.1.27
   H(+) + NADH(2-) + pyruvate <-> (S)-lactate + NAD(+)  (intracellular)
   Genes: MetaCyc_GH12_589_MONOMER

20. Acetaldehyde:NAD+ oxidoreductase, EC 1.17.1.4, 1.2.1.18, 1.2.1.19, 1.2.1.21, 1.2.1.22, 1.2.1.24, 1.2.1.28, 1.2.1.3, 1.2.1.31, 1.2.1.32, 1.2.1.36, 1.2.1.39, 1.2.1.41, 1.2.1.46, 1.2.1.47, 1.2.1.48, 1.2.1.5, 1.2.1.69, 1.2.1.8, 1.5.1.12
   H2O + acetaldehyde + NAD(+) <-> 2 H(+) + NADH(2-) + acetate  (intracellular)
   Genes: MetaCyc_GH12_497_MONOMER

21. Acetate:CoA ligase (ADP-forming), EC 6.2.1.13
   CoA + acetate + ATP <-> acetyl-CoA(4-) + ADP + phosphate  (intracellular)
   Genes: KCR_RS00615 or KCR_RS01030 or MetaCyc_GH12_1142_MONOMER

22. Acetate:CoA ligase (AMP-forming), EC 6.2.1.1
   diphosphate(3-) + AMP + acetyl-CoA(4-) <-> CoA + acetate + ATP  (intracellular)
   Genes: KCR_RS00615 or KCR_RS01030

23. ITP:oxaloacetate carboxy-lyase (adding ITP; phosphoenolpyruvate-forming), EC 4.1.1.32, 4.1.1.49
   H(+) + CO(2) + phosphoenolpyruvate + IDP <-> ITP(3-) + oxaloacetate  (intracellular)
   Genes: KCR_RS01645

24. D-Fructose-1,6-bisphosphate 1-phosphohydrolase, EC 3.1.3.11
   H2O + D-fructofuranose 1,6-bisphosphate(4-) <-> beta-D-fructofuranose 6-phosphate(2-) + phosphate  (intracellular)
   Genes: fbp or MetaCyc_GH12_1503_MONOMER

25. alpha-D-Glucose 6-phosphate ketol-isomerase, EC 5.3.1.9
   beta-D-fructofuranose 6-phosphate(2-) <-> alpha-D-glucose 6-phosphate(2-)  (intracellular)
   Genes: KCR_RS05290 or MetaCyc_GH12_1026_MONOMER

26. alpha-D-Glucose 1-phosphate 1,6-phosphomutase, EC 5.4.2.10, 5.4.2.2, 5.4.2.5, 5.4.2.6, 5.4.2.8
   alpha-D-glucose 6-phosphate(2-) <-> alpha-D-glucose 1-phosphate(2-)  (intracellular)
   Genes: glmM

27. alpha-D-Glucose 6-phosphate ketol-isomerase, EC 5.1.3.15, 5.3.1.9
   alpha-D-glucose 6-phosphate(2-) <-> beta-D-glucose 6-phosphate(2-)  (intracellular)
   Genes: KCR_RS05290

28. D-glucose-6-phosphate aldose-ketose-isomerase, EC 5.3.1.9
   beta-D-fructofuranose 6-phosphate(2-) <-> beta-D-glucose 6-phosphate(2-)  (intracellular)
   Genes: KCR_RS05290 or MetaCyc_GH12_1026_MONOMER

29. ATP:D-fructose-6-phosphate 1-phosphotransferase, EC 2.7.1.11
   H(+) + D-fructofuranose 1,6-bisphosphate(4-) + ADP <-> ATP + beta-D-fructofuranose 6-phosphate(2-)  (intracellular)
   Genes: fbp

30. ADP:D-fructose-6-phosphate 1-phosphotransferase, EC 2.7.1.146
   H(+) + AMP + D-fructofuranose 1,6-bisphosphate(4-) <-> ADP + beta-D-fructofuranose 6-phosphate(2-)  (intracellular)
   Genes: fbp

Genes: KCR_RS01305, fbp, MetaCyc_GH12_254_MONOMER, KCR_RS00615, KCR_RS01030, MetaCyc_GH12_1142_MONOMER, pyk, KCR_RS05460, MetaCyc_GH12_154_MONOMER, eno, MetaCyc_GH12_1647_MONOMER, apgM, MetaCyc_GH12_1223_MONOMER, tpiA, MetaCyc_GH12_1504_MONOMER, MetaCyc_GH12_1503_MONOMER, KCR_RS05290, MetaCyc_GH12_1026_MONOMER, glmM, KCR_RS07865, MetaCyc_GH12_1539_MONOMER, KCR_RS01645, MetaCyc_GH12_321_MONOMER, gap, MetaCyc_GH12_235_MONOMER, MetaCyc_GH12_1538_MONOMER, KCR_RS06330, KCR_RS08540, KCR_RS06335, KCR_RS06340, KCR_RS06670, porA, porB, KCR_RS07985, hypD, MetaCyc_GH12_1234_MONOMER, MetaCyc_GH12_1235_MONOMER, MetaCyc_GH12_1236_MONOMER, MetaCyc_GH12_1233_MONOMER, MetaCyc_GH12_1563_MONOMER, KCR_RS00080, KCR_RS01345, KCR_RS01435, KCR_RS04035, KCR_RS04760, KCR_RS05600, KCR_RS03285, ilvB, KCR_RS06510, KCR_RS06515, KCR_RS06520, KCR_RS06525, MetaCyc_GH12_497_MONOMER, MetaCyc_GH12_589_MONOMER

Subsystem: Glycolysis / Gluconeogenesis